Organism: Hyella patelloides LEGE 07179. Proteins placed by automatic annotation (unreviewed entries).

Sub-pathway: S-adenosyl-L-methionine from L-methionine
Step 1 of 1: methionine adenosyltransferase (EC 2.5.1.6). Genes: metK (H1P_220021, A0A563VQV8)
  L-methionine + ATP + H2O = S-adenosyl-L-methionine + phosphate + diphosphate [RHEA:21080]

Pathway: S-adenosyl-L-methionine biosynthesis (amino-acid biosynthesis) in Hyella patelloides LEGE 07179.
